Phosphatidylethanolamine biosynthesis in Hymenobacter sedentarius

Class: Phospholipid metabolism. Proteins placed by automatic annotation (unreviewed entries).

Sub-pathway: phosphatidylethanolamine from CDP-diacylglycerol
Step 2 of 2: phosphatidylserine decarboxylase (EC 4.1.1.65). Genes: psd (AUC43_07075, A0A0U4BNA2)
  a 1,2-diacyl-sn-glycero-3-phospho-L-serine + H(+) = a 1,2-diacyl-sn-glycero-3-phosphoethanolamine + CO2 [RHEA:20828]
